L-methionine biosynthesis via de novo pathway in Symbiodinium necroappetens

Class: Amino-acid biosynthesis. Proteins placed by automatic annotation (unreviewed entries).

Sub-pathway: L-homoserine from L-aspartate
Step 1 of 3: aspartate kinase (EC 2.7.2.4). Genes: SNEC2469_LOCUS9768 (A0A812PLA6)
  L-aspartate + ATP = 4-phospho-L-aspartate + ADP [RHEA:23776]
Step 3 of 3: homoserine dehydrogenase (EC 1.1.1.3). Genes: hom (SNEC2469_LOCUS18177, A0A812VX67), AKHSDH1 (SNEC2469_LOCUS24108, A0A812Z6K5)
  L-homoserine + NADP(+) = L-aspartate 4-semialdehyde + NADPH + H(+) [RHEA:15761]

Sub-pathway: L-methionine from L-homocysteine (MetH route)
Step 1 of 1: methionine synthase (EC 2.1.1.13). Genes: metH (SNEC2469_LOCUS9799, A0A812Q3S1)
  (6S)-5-methyl-5,6,7,8-tetrahydrofolate + L-homocysteine = (6S)-5,6,7,8-tetrahydrofolate + L-methionine [RHEA:11172]

Not placed at a step:
Member: 3-isopropylmalate dehydrogenase (EC 1.1.1.85); 3-isopropylmalate dehydratase (EC 4.2.1.33). Genes: leuC (SNEC2469_LOCUS9795, A0A812QEI6)
  (2R,3S)-3-isopropylmalate + NAD(+) = 4-methyl-2-oxopentanoate + CO2 + NADH [RHEA:32271]
  (2R,3S)-3-isopropylmalate = (2S)-2-isopropylmalate [RHEA:32287]
Other members. Genes: metH (SNEC2469_LOCUS8795, A0A812PFP1), hom (SNEC2469_LOCUS33674, A0A813CA33), AK1 (SNEC2469_LOCUS33971, A0A813CBZ2)
